Galactose metabolism in Actinotalea fermentans

Class: Carbohydrate metabolism. Proteins placed by automatic annotation (unreviewed entries).

Member: UDP-glucose--hexose-1-phosphate uridylyltransferase (EC 2.7.7.12). Genes: galT (AFE02nite_30740, A0A511Z1K4)
  alpha-D-galactose 1-phosphate + UDP-alpha-D-glucose = alpha-D-glucose 1-phosphate + UDP-alpha-D-galactose [RHEA:13989]
Member: UDP-glucose 4-epimerase (EC 5.1.3.2). Genes: AFE02nite_30760 (A0A511Z1L8)
  UDP-alpha-D-glucose = UDP-alpha-D-galactose [RHEA:22168]
